One subsystem of Mariniplasma_anaerobium (FreilichLab/Supplementary_methanogenesis), a genome-scale metabolic model of Mariniplasma anaerobium: 3 reactions and 1 gene.
The model file names no subsystems; reactions are grouped by the subsystem or pathway that their identifiers have in BiGG, VMH, KEGG or MetaCyc, so a group may be only a fragment of its pathway.

1. 1,4-dihydroxy-2-naphthoate octaprenyltransferase, EC 2.5.1.74
   1-4-Dihydroxy-2-naphthoate + H+ + Farnesylfarnesylgeraniol -> 2-Demethylmenaquinol 8 + CO2 + PPi  (cytosol_0)

2. S-adenosylmethione:2-demthylmenaquinole methyltransferase (menaquinone 8), EC 2.1.1.163
   2-Demethylmenaquinol 8 + S-Adenosyl-L-methionine -> Menaquinol 8 + H+ + S-Adenosyl-homocysteine  (cytosol_0)

3. GTP 7,8-8,9-dihydrolase, EC 3.5.4.16
   H2O + GTP -> Formate + 7,8-Dihydroneopterin 3'-triphosphate + H+  (cytosol_0)
   Genes: fig_6666666_941704_peg_1617

Subsystem: superpathway of chorismate metabolism